A/V-type ATP synthase in Candidatus Aminicenantes bacterium

Genome GCA_020344415.1 (Other_Bacteria); 8 of 8 orthologous groups present.

- NtpA, Archaeal/vacuolar-type H+-ATPase catalytic subunit A/Vma1 (COG1155; EC 7.1.2.2): JSV96_11290 (UCC38412.1, 585 aa)
- NtpB, Archaeal/vacuolar-type H+-ATPase subunit B/Vma2 (COG1156; EC 7.1.2.2): JSV96_11295 (UCC38413.1, 458 aa)
- NtpI, Archaeal/vacuolar-type H+-ATPase subunit I/STV1 (COG1269; EC 7.1.2.2): JSV96_11265 (UCC38407.1, 638 aa)
- NtpE, Archaeal/vacuolar-type H+-ATPase subunit E/Vma4 (COG1390; EC 7.1.2.2): JSV96_11275 (UCC38409.1, 138 aa)
- NtpD, Archaeal/vacuolar-type H+-ATPase subunit D/Vma8 (COG1394; EC 7.1.2.2): JSV96_11300 (UCC38414.1, 203 aa)
- NtpF, Archaeal/vacuolar-type H+-ATPase subunit F/Vma7 (COG1436; EC 7.1.2.2): JSV96_11285 (UCC38411.1, 113 aa)
- NtpC, Archaeal/vacuolar-type H+-ATPase subunit C/Vma6 (COG1527; EC 7.1.2.2): JSV96_11280 (UCC38410.1, 261 aa)
- NtpH, Archaeal/vacuolar-type H+-ATPase subunit H (COG2811; EC 7.1.2.2): JSV96_11260 (UCC38406.1, 119 aa)
